Chromatin organisation > histone chaperone activities > FACT histone chaperone complex
Glycine max, MapMan bin assignment (PLAZA 5.0)

Identifier: 12.2.2
Parent bin: Chromatin organisation > histone chaperone activities
Child terms with annotated genes: Chromatin organisation > histone chaperone activities > FACT histone chaperone complex > component SPT16 (4); Chromatin organisation > histone chaperone activities > FACT histone chaperone complex > component SSRP (3)

Chromatin organisation > histone chaperone activities > FACT histone chaperone complex > component SPT16 (4):
- LOC100785245 (FACT complex subunit SPT16)
- LOC100793201 (FACT complex subunit SPT16)
- LOC100792677 (FACT complex subunit SPT16)
- LOC100819092 (FACT complex subunit SPT16)

Chromatin organisation > histone chaperone activities > FACT histone chaperone complex > component SSRP (3):
- LOC100780190 (FACT complex subunit SSRP1)
- LOC100805034 (FACT complex subunit SSRP1)
- LOC100819349 (FACT complex subunit SSRP1)
